A KEGG organism pathway
Organism: Blautia obeum (Prokaryotes > Bacteria > Clostridia > Blautia)
Genes are placed on KEGG's reference pathway by orthology. The organism may not use every step.

Reaction sequence 1:
1) Pyruvate => (S)-2-Acetolactate. (S)-2-Acetolactate + CO2 <=> 2 Pyruvate (R00226, EC 2.2.1.6). Catalysed by acetolactate synthase I/II/III large subunit: CK5_01700, CK5_23580; acetolactate synthase I/III small subunit: CK5_05920, CK5_31310.
2) (S)-2-Acetolactate <=> 3-Hydroxy-3-methyl-2-oxobutanoic acid (R05071, EC 1.1.1.86). Catalysed by ketol-acid reductoisomerase: CK5_31300.
3) 3-Hydroxy-3-methyl-2-oxobutanoic acid <=> (R)-2,3-Dihydroxy-3-methylbutanoate. (R)-2,3-Dihydroxy-3-methylbutanoate + NADP+ <=> 3-Hydroxy-3-methyl-2-oxobutanoic acid + NADPH + H+ (R04440, EC 1.1.1.86). Catalysed by ketol-acid reductoisomerase: CK5_31300.
  Alternative to steps 2-3: (S)-2-Acetolactate => (R)-2,3-Dihydroxy-3-methylbutanoate. (R)-2,3-Dihydroxy-3-methylbutanoate + NADP+ <=> (S)-2-Acetolactate + NADPH + H+ (R04439, EC 1.1.1.86). Catalysed by ketol-acid reductoisomerase: CK5_31300.
4) (R)-2,3-Dihydroxy-3-methylbutanoate => 3-Methyl-2-oxobutanoic acid. (R)-2,3-Dihydroxy-3-methylbutanoate <=> 3-Methyl-2-oxobutanoic acid + H2O (R04441, EC 4.2.1.9). Catalysed by dihydroxy-acid dehydratase: CK5_23570.
5) 3-Methyl-2-oxobutanoic acid => L-Valine. L-Valine + 2-Oxoglutarate <=> 3-Methyl-2-oxobutanoic acid + L-Glutamate (R01214, EC 2.6.1.42). Catalysed by branched-chain amino acid aminotransferase: CK5_02980.
6) New starting compound: 2-Oxobutanoate => (S)-2-Aceto-2-hydroxybutanoate. Pyruvate + 2-Oxobutanoate <=> (S)-2-Aceto-2-hydroxybutanoate + CO2 (R08648, EC 2.2.1.6). Catalysed by acetolactate synthase I/II/III large subunit: CK5_01700, CK5_23580; acetolactate synthase I/III small subunit: CK5_05920, CK5_31310.
7) (S)-2-Aceto-2-hydroxybutanoate <=> (R)-3-Hydroxy-3-methyl-2-oxopentanoate (R05069, EC 1.1.1.86). Catalysed by ketol-acid reductoisomerase: CK5_31300.
8) (R)-3-Hydroxy-3-methyl-2-oxopentanoate <=> (R)-2,3-Dihydroxy-3-methylpentanoate. (R)-2,3-Dihydroxy-3-methylpentanoate + NADP+ <=> (R)-3-Hydroxy-3-methyl-2-oxopentanoate + NADPH + H+ (R05068, EC 1.1.1.86). Catalysed by ketol-acid reductoisomerase: CK5_31300.
9) (R)-2,3-Dihydroxy-3-methylpentanoate => (S)-3-Methyl-2-oxopentanoic acid. (R)-2,3-Dihydroxy-3-methylpentanoate <=> (S)-3-Methyl-2-oxopentanoic acid + H2O (R05070, EC 4.2.1.9). Catalysed by dihydroxy-acid dehydratase: CK5_23570.
10) (S)-3-Methyl-2-oxopentanoic acid => L-Isoleucine. L-Isoleucine + 2-Oxoglutarate <=> (S)-3-Methyl-2-oxopentanoic acid + L-Glutamate (R02199, EC 2.6.1.42). Catalysed by branched-chain amino acid aminotransferase: CK5_02980.

Further reactions:
  L-Threonine => 2-Oxobutanoate. L-Threonine <=> 2-Oxobutanoate + Ammonia (R00996, EC 4.3.1.19). Catalysed by threonine dehydratase: CK5_25040.
  (R)-2-Methylmalate => 2-Methylmaleate. (R)-2-Methylmalate <=> 2-Methylmaleate + H2O (R03896, EC 4.2.1.35). Catalysed by 3-isopropylmalate/(R)-2-methylmalate dehydratase large subunit: CK5_09540, CK5_09560; 3-isopropylmalate/(R)-2-methylmalate dehydratase small subunit: CK5_09520, CK5_09550.
  2-Methylmaleate => D-erythro-3-Methylmalate. 2-Methylmaleate + H2O <=> D-erythro-3-Methylmalate (R03898, EC 4.2.1.35). Catalysed by 3-isopropylmalate/(R)-2-methylmalate dehydratase large subunit: CK5_09540, CK5_09560; 3-isopropylmalate/(R)-2-methylmalate dehydratase small subunit: CK5_09520, CK5_09550.
  alpha-Isopropylmalate <=> 2-Isopropylmaleate. alpha-Isopropylmalate <=> 2-Isopropylmaleate + H2O (R03968, EC 4.2.1.33). Catalysed by 3-isopropylmalate/(R)-2-methylmalate dehydratase large subunit: CK5_09540, CK5_09560; 3-isopropylmalate/(R)-2-methylmalate dehydratase small subunit: CK5_09520, CK5_09550.
  (2R,3S)-3-Isopropylmalate <=> 2-Isopropylmaleate. (2R,3S)-3-Isopropylmalate <=> 2-Isopropylmaleate + H2O (R04001, EC 4.2.1.33). Catalysed by 3-isopropylmalate/(R)-2-methylmalate dehydratase large subunit: CK5_09540, CK5_09560; 3-isopropylmalate/(R)-2-methylmalate dehydratase small subunit: CK5_09520, CK5_09550.
  3-Methyl-2-oxobutanoic acid <=> L-Valine. L-Valine + Pyruvate <=> 3-Methyl-2-oxobutanoic acid + L-Alanine (R01215, EC 2.6.1.66). Catalysed by alanine-synthesizing transaminase: CK5_23280.
  L-Leucine <=> 4-Methyl-2-oxopentanoate. L-Leucine + 2-Oxoglutarate <=> 4-Methyl-2-oxopentanoate + L-Glutamate (R01090, EC 2.6.1.42). Catalysed by branched-chain amino acid aminotransferase: CK5_02980.

This pathway is Valine, leucine and isoleucine biosynthesis - Blautia obeum.
KEGG pathway rob00290
Class: Metabolism > Amino acid metabolism

Modules complete in this genome:
  Valine/isoleucine biosynthesis, pyruvate => valine / 2-oxobutanoate => isoleucine (M00019)
  Isoleucine biosynthesis, threonine => 2-oxobutanoate => isoleucine (M00570)
